# Taurine and hypotaurine metabolism - Caldinitratiruptor microaerophilus
KEGG pathway cmic00430
Organism: Caldinitratiruptor microaerophilus (Prokaryotes > Bacteria > Clostridia > Caldinitratiruptor)
Projected from a reference pathway through KEGG orthologs, so not all of it need apply to this organism.
Class: Metabolism > Metabolism of other amino acids

[Reactions]
- Acetyl phosphate <=> Acetate. ATP + Acetate <=> ADP + Acetyl phosphate (R00315, EC 2.7.2.1). Catalysed by acetate kinase: caldi_19750.
- L-Glutamate => 2-Oxoglutarate. L-Glutamate + NAD+ + H2O <=> 2-Oxoglutarate + Ammonia + NADH + H+ (R00243, EC 1.4.1.2). Catalysed by glutamate dehydrogenase: gluD (caldi_18860).
- Taurine => 5-L-Glutamyl-taurine. (5-L-Glutamyl)-peptide + Taurine <=> Peptide + 5-L-Glutamyl-taurine (R01687, EC 2.3.2.2). Catalysed by gamma-glutamyltranspeptidase / glutathione hydrolase: caldi_27370, caldi_35190.
- Taurine + Pyruvate <=> Sulfoacetaldehyde + L-Alanine (R05652, EC 2.6.1.77). Catalysed by taurine-pyruvate aminotransferase: yhxA (caldi_12300).
- L-Alanine <=> Pyruvate. L-Alanine + NAD+ + H2O <=> Pyruvate + Ammonia + NADH + H+ (R00396, EC 1.4.1.1). Catalysed by alanine dehydrogenase: caldi_10410.
